A KEGG organism pathway
Organism: Halanaeroarchaeum sulfurireducens HSR2 (Prokaryotes > Archaea > Methanobacteriota > Halanaeroarchaeum)
Genes are placed on KEGG's reference pathway by orthology. The organism may not use every step.

Genes
HLASF_0450: DNA mismatch repair protein MutS [K03555]
HLASF_2059: DNA mismatch repair protein MutS [K07456]
HLASF_0451: DNA mismatch repair protein MutL [K03572]
uvrD (HLASF_0382): UvrD/REP helicase [K03657; EC 5.6.2.4]
HLASF_3029: exonuclease VII, large subunit [K03601; EC 3.1.11.6]
HLASF_3030: exonuclease VII, small subunit [K03602; EC 3.1.11.6]
HLASF_0072: phosphoesterase RecJ domain-containing protein [K07462; EC 3.1.-.-]
ligA (HLASF_2154): DNA ligase (NAD+) [K01972; EC 6.5.1.2]
HLASF_2070: DNA polymerase sliding clamp [K04802]
HLASF_0474: replication factor A [K07466]
lig (HLASF_1504): ATP-dependent DNA ligase [K10747; EC 6.5.1.1, 6.5.1.6, 6.5.1.7]

This pathway is Mismatch repair - Halanaeroarchaeum sulfurireducens HSR2.
KEGG pathway hsu03430
Class: Genetic Information Processing > Replication and repair
